MapMan bin: Phytohormone action > cytokinin > conjugation and degradation > UDP-dependent glycosyl transferase
Species: Lolium perenne
Database: MapMan bin assignment (PLAZA 5.0)
Identifier: 11.4.3.1
Parent bin: Phytohormone action > cytokinin > conjugation and degradation

Genes assigned to this bin (11):
- V3.Lp_chr2_0G1208
- V3.Lp_chr2_0G1210
- V3.Lp_chr2_0G19006
- V3.Lp_chr2_0G19020
- V3.Lp_chr2_0G19040
- V3.Lp_chr2_0G19044
- V3.Lp_chr2_0G19050
- V3.Lp_chr2_0G2392
- V3.Lp_chr4_0G19890
- V3.Lp_chr5_0G13856
- V3.Lp_chr6_0G5140
